One subsystem of Gut microbiome atlas model msp_1361, a genome-scale metabolic model of unclassified Porphyromonas (metagenomic species pangenome msp_1361): 35 reactions.
The model file names no subsystems; reactions are grouped by the subsystem or pathway that their identifiers have in BiGG, VMH, KEGG or MetaCyc, so a group may be only a fragment of its pathway.

reaction | equation | compartment | EC | gene rule | PMID
Acetyl-CoA:carbon-dioxide ligase (ADP-forming) | ATP + Acetyl-CoA + H2CO3 ⇌ ADP + Phosphate + H+ + Malonyl-CoA | cytosol | 6.4.1.2 | - | -
Palmitate:CoA ligase (AMP-forming) | ATP + CoA + H+ + Palmitate → PPi + AMP + Palmitoyl-CoA | cytosol | 6.2.1.3 | - | -
(3R)-3-Hydroxybutanoyl-[acyl-carrier-protein] hydro-lyase | (R)-3-Hydroxybutanoyl-[acyl-carrier protein] ⇌ H2O + But-2-enoyl-[acyl-carrier protein] | cytosol | 4.2.1.58 | - | -
Butyryl-[acyl-carrier protein]:malonyl-CoA | NADH + H+ + But-2-enoyl-[acyl-carrier protein] → NAD + Butyryl-ACP | cytosol | 1.3.1.9, 2.3.1.86 | - | -
butyryl-[acyl-carrier protein]:malonyl-[acyl-carrier-protein] | H+ + Butyryl-ACP + Malonyl-acyl-carrierprotein- → CO2 + 3-Oxohexanoyl-[acp] + ACP | cytosol | 2.3.1.41, 2.3.1.85, 2.3.1.86, 2.3.1.179, 2.3.1.180 | - | -
(3R)-3-Hydroxyhexanoyl-[acyl-carrier-protein]:NADP+ oxidoreductase | NADPH + H+ + 3-Oxohexanoyl-[acp] → NADP + D-3-Hydroxyhexanoyl-[acp] | cytosol | 1.1.1.100, 2.3.1.85, 2.3.1.86 | - | -
(3R)-3-Hydroxybutanoyl-[acyl-carrier-protein] hydro-lyase | D-3-Hydroxyhexanoyl-[acp] ⇌ H2O + (2E)-Hexenoyl-[acp] | cytosol | 2.3.1.85, 2.3.1.86, 4.2.1.58 | - | -
Hexanoyl-[acyl-carrier protein]:malonyl-CoA | NADH + H+ + (2E)-Hexenoyl-[acp] → NAD + Hexanoyl-ACP | cytosol | 1.3.1.9, 2.3.1.86 | - | -
hexanoyl-[acyl-carrier protein]:malonyl-[acyl-carrier-protein] | H+ + Hexanoyl-ACP + Malonyl-acyl-carrierprotein- → CO2 + 3-oxooctanoyl-acp + ACP | cytosol | 2.3.1.41, 2.3.1.85, 2.3.1.86, 2.3.1.179, 2.3.1.180 | - | -
(3R)-3-Hydroxyoctanoyl-[acyl-carrier-protein]:NADP+ oxidoreductase | NADPH + H+ + 3-oxooctanoyl-acp → NADP + (R)-3-Hydroxyoctanoyl-[acyl-carrier protein] | cytosol | 1.1.1.100, 2.3.1.85, 2.3.1.86 | - | -
(3R)-3-Hydroxybutanoyl-[acyl-carrier-protein] hydro-lyase | (R)-3-Hydroxyoctanoyl-[acyl-carrier protein] ⇌ H2O + (2E)-Octenoyl-[acp] | cytosol | 2.3.1.85, 2.3.1.86, 4.2.1.58, 4.2.1.59, 4.2.1.61 | - | -
Octanoyl-[acyl-carrier protein]:malonyl-CoA | NADH + H+ + (2E)-Octenoyl-[acp] → NAD + Octanoyl-ACP | cytosol | 1.3.1.9, 2.3.1.86 | - | -
Octanoyl-[acyl-carrier protein]:malonyl-[acyl-carrier-protein] | H+ + Octanoyl-ACP + Malonyl-acyl-carrierprotein- → CO2 + 3-oxodecanoyl-acp + ACP | cytosol | 2.3.1.41, 2.3.1.85, 2.3.1.86, 2.3.1.179, 2.3.1.180 | - | -
(3R)-3-Hydroxydecanoyl-[acyl-carrier-protein]:NADP+ oxidoreductase | NADPH + H+ + 3-oxodecanoyl-acp → NADP + (R)-3-Hydroxydecanoyl-[acyl-carrier protein] | cytosol | 1.1.1.100, 2.3.1.85, 2.3.1.86 | - | -
(3R)-3-Hydroxybutanoyl-[acyl-carrier-protein] hydro-lyase | (R)-3-Hydroxydecanoyl-[acyl-carrier protein] ⇌ H2O + (2E)-Decenoyl-[acp] | cytosol | 2.3.1.85, 2.3.1.86, 4.2.1.58, 4.2.1.60, 4.2.1.61 | - | -
Decanoyl-[acyl-carrier protein]:malonyl-CoA | NADH + H+ + (2E)-Decenoyl-[acp] → NAD + Decanoyl-ACP | cytosol | 1.3.1.9, 2.3.1.86 | - | -
Decanoyl-[acyl-carrier protein]:malonyl-[acyl-carrier-protein] | H+ + Decanoyl-ACP + Malonyl-acyl-carrierprotein- → CO2 + 3-oxododecanoyl-acp + ACP | cytosol | 2.3.1.41, 2.3.1.85, 2.3.1.86, 2.3.1.179, 2.3.1.180 | - | -
(3R)-3-Hydroxydodecanoyl-[acyl-carrier-protein]:NADP+ oxidoreductase | NADPH + H+ + 3-oxododecanoyl-acp → NADP + D-3-Hydroxydodecanoyl-[acp] | cytosol | 1.1.1.100, 2.3.1.85, 2.3.1.86 | - | -
(3R)-3-Hydroxybutanoyl-[acyl-carrier-protein] hydro-lyase | D-3-Hydroxydodecanoyl-[acp] ⇌ H2O + (2E)-Dodecenoyl-[acp] | cytosol | 2.3.1.85, 2.3.1.86, 4.2.1.58, 4.2.1.60, 4.2.1.61 | - | -
Dodecanoyl-[acyl-carrier protein]:malonyl-CoA | NADH + H+ + (2E)-Dodecenoyl-[acp] → NAD + Dodecanoyl-ACP | cytosol | 1.3.1.9, 2.3.1.86 | - | -
dodecanoyl-[acyl-carrier-protein]:malonyl-[acyl-carrier-protein] | H+ + Dodecanoyl-ACP + Malonyl-acyl-carrierprotein- → CO2 + 3-oxotetradecanoyl-acp + ACP | cytosol | 2.3.1.41, 2.3.1.85, 2.3.1.86, 2.3.1.179, 2.3.1.180 | - | -
(3R)-3-Hydroxytetradecanoyl-[acyl-carrier-protein]:NADP+ | NADPH + H+ + 3-oxotetradecanoyl-acp → NADP + HMA | cytosol | 1.1.1.100, 2.3.1.85, 2.3.1.86 | - | -
(3R)-3-Hydroxypalmitoyl-[acyl-carrier-protein] hydro-lyase | HMA ⇌ H2O + (2E)-Tetradecenoyl-[acp] | cytosol | 2.3.1.85, 2.3.1.86, 4.2.1.61 | - | -
Tetradecanoyl-[acyl-carrier protein]:malonyl-CoA | NADH + H+ + (2E)-Tetradecenoyl-[acp] → NAD + Myristoyl-ACP | cytosol | 1.3.1.9, 2.3.1.86 | - | -
Tetradecanoyl-[acyl-carrier protein]:malonyl-[acyl-carrier-protein] | H+ + Myristoyl-ACP + Malonyl-acyl-carrierprotein- → CO2 + 3-oxohexadecanoyl-acp + ACP | cytosol | 2.3.1.41, 2.3.1.85, 2.3.1.86, 2.3.1.179, 2.3.1.180 | - | -
(3R)-3-Hydroxypalmitoyl-[acyl-carrier-protein]:NADP+ oxidoreductase | NADPH + H+ + 3-oxohexadecanoyl-acp → NADP + R-3-hydroxypalmitoyl-acyl-carrierprotein- | cytosol | 1.1.1.100, 2.3.1.85, 2.3.1.86 | - | -
(3R)-3-Hydroxypalmitoyl-[acyl-carrier-protein] hydro-lyase | R-3-hydroxypalmitoyl-acyl-carrierprotein- ⇌ H2O + (2E)-Hexadecenoyl-[acp] | cytosol | 2.3.1.85, 2.3.1.86, 4.2.1.61 | - | -
Hexadecanoyl-[acyl-carrier protein]:malonyl-CoA | NADH + H+ + (2E)-Hexadecenoyl-[acp] → NAD + hexadecanoyl-acp | cytosol | 1.3.1.9, 2.3.1.86 | - | -
Dodecanoyl-[acyl-carrier-protein] hydrolase | H2O + Dodecanoyl-ACP → H+ + ddca + ACP | cytosol | 3.1.2.21, 3.1.2.14 | - | -
fatty-acyl-ACP hydrolase | H2O + Decanoyl-ACP → H+ + Decanoate + ACP | cytosol | 3.1.2.14, 3.1.2.- | - | -
fatty-acyl-ACP hydrolase | H2O + Octanoyl-ACP → H+ + octanoate + ACP | cytosol | 3.1.2.14, 3.1.2.- | - | -
(3R)-3-Hydroxybutanoyl-[acyl-carrier protein]:NADP+ oxidoreductase | NADP + (R)-3-Hydroxybutanoyl-[acyl-carrier protein] ⇌ NADPH + H+ + Acetoacetyl-ACP | cytosol | 1.1.1.100, 2.3.1.85, 2.3.1.86 | - | -
Acyl-[acyl-carrier-protein]:malonyl-[acyl-carrier-protein] | H+ + Malonyl-acyl-carrierprotein- + Acetyl-ACP → CO2 + Acetoacetyl-ACP + ACP | cytosol | 2.3.1.41, 2.3.1.85, 2.3.1.86, 2.3.1.179, 2.3.1.180 | - | -
3oxoacyl-acp reductase (c18:0) | NADPH + H+ + 3-Oxostearoyl-[acp] → NADP + 3-Hydroxystearoyl-[acp] | cytosol | 1.1.1.100 | - | -
rxn07579 | NADH + H+ + (2E)-Octadecenoyl-[acp] → NAD + Stearoyl-[acyl-carrier protein] | cytosol | 1.3.1.- | - | -

Subsystem: Fatty acid biosynthesis